Streptococcus suis 39565

Carbohydrate-active enzymes of this genome, by CAZy family (locus or protein name [GenBank protein]).
Taxonomy ID: 1307
Lineage: cellular organisms; Bacteria; Bacillati; Bacillota; Bacilli; Lactobacillales; Streptococcaceae; Streptococcus
Glycoside Hydrolases (GH) in 35 proteins; GlycosylTransferases (GT) in 37 proteins; Carbohydrate Esterases (CE) in 2 proteins; Carbohydrate-Binding Modules (CBM) in 11 proteins

GH1
  KPA27_00990 [QWS31318.1]
  KPA27_08705 (AscB) [QWS30833.1]
  KPA27_08745 [QWS30841.1]
  KPA27_08690 [QWS30830.1]
  KPA27_01395 (LacG) [QWS31396.1]
  KPA27_04760 (LacG) [QWS32008.1]
  KPA27_08750 [QWS30842.1]
GH3
  KPA27_10270 [QWS32217.1]
  KPA27_07905 [QWS30678.1]
  KPA27_10280 [QWS31125.1]
GH13
  KPA27_07210 (GtfA) [QWS30547.1]
  KPA27_07205 [QWS30546.1]
  KPA27_01120 (TreC) [QWS31343.1]
GH13+CBM20
  KPA27_07805 [QWS30660.1]
GH20
  KPA27_09245 [QWS30936.1]
GH23
  KPA27_05260 [QWS32104.1]
GH25
  KPA27_07740 [QWS30647.1]
GH32
  KPA27_08605 [QWS30813.1]
  KPA27_03355 [QWS31744.1]
GH35
  KPA27_02370 [QWS31560.1]
GH36
  KPA27_07230 [QWS30551.1]
  KPA27_00940 [QWS31309.1]
GH38
  KPA27_09255 [QWS30938.1]
GH73
  KPA27_06565 (fragment) [QWS32195.1]
GH77
  KPA27_01960 (MalQ) [QWS31497.1]
  KPA27_10205 (MalQ) [QWS31112.1]
GH85+CBM32
  KPA27_09270 [QWS30941.1]
GH92
  KPA27_09265 [QWS30940.1]
GH125
  KPA27_09260 [QWS30939.1]
GT2
  KPA27_06515 [QWS30415.1]
  KPA27_09010 [QWS30894.1]
  KPA27_06550 [QWS30421.1]
  KPA27_03545 [QWS31780.1]
  KPA27_09105 [QWS30909.1]
  KPA27_09090 [QWS30906.1]
  KPA27_01715 (fragment) [QWS32165.1]
  KPA27_05005 [QWS32055.1]
  KPA27_03525 [QWS31776.1]
  KPA27_03560 [QWS31783.1]
  KPA27_06500 [QWS30412.1]
  KPA27_10265 [QWS31123.1]
GT4
  KPA27_06505 [QWS30413.1]
  KPA27_09045 (GtfA) [QWS30900.1]
  KPA27_07415 [QWS30587.1]
  KPA27_06510 [QWS30414.1]
  KPA27_06555 [QWS30422.1]
  KPA27_07420 [QWS30588.1]
GT5
  KPA27_04960 (GlgA) [QWS32047.1]
GT8
  KPA27_09115 [QWS30911.1]
  KPA27_06520 [QWS30416.1]
  KPA27_09800 [QWS31039.1]
  KPA27_09040 (GtfB) [QWS30899.1]
GT8+GT2
  KPA27_09895 [QWS31057.1]
GT28
  KPA27_02485 [QWS31580.1]
GT35
  KPA27_04130 (GlgP) [QWS31888.1]
  KPA27_01965 (GlgP) [QWS31498.1]
GT51
  KPA27_02035 (Pbp1A) [QWS31511.1]
  KPA27_09590 (Pbp2A) [QWS31001.1]
  KPA27_00690 (Pbp1B) [QWS31263.1]
GT101+GT2
  KPA27_09095 [QWS30907.1]
GT113
  KPA27_09100 [QWS30908.1]
GT119
  KPA27_07725 [QWS30644.1]
  KPA27_03835 [QWS31832.1]
GTnc
  KPA27_06490 [QWS30410.1]
CE4
  KPA27_02965 [QWS31668.1]
CE9
  KPA27_06410 (NagA) [QWS30395.1]
CBM32+GH16+GH20
  KPA27_03665 [QWS31802.1]
CBM34+GH13
  KPA27_07825 [QWS30664.1]
CBM41+CBM41+GH13+CBM41+CBM41+CBM48+GH13
  KPA27_09970 [QWS31069.1]
CBM48+GH13
  KPA27_04955 (GlgB) [QWS32046.1]
CBM50
  KPA27_10395 [QWS32219.1]
  KPA27_01115 [QWS31342.1]
CBM68+CBM48+GH13
  KPA27_10235 (PulA) [QWS31118.1]